Organism: Solanum tuberosum
Source: MapMan bin assignment (PLAZA 5.0)

Genes assigned to this bin (2):
- LOC102587045 (ATP-dependent DNA helicase DDM1-like)
- LOC102600977 (ATP-dependent DNA helicase DDM1-like)

MapMan bin: Chromatin organisation > DNA methylation > RNA-independent DNA methylation > chromatin remodeling factor (DDM1)
Identifier: 12.5.2.1
Parent bin: Chromatin organisation > DNA methylation > RNA-independent DNA methylation
